A KEGG organism pathway
Organism: Kwoniella shivajii (Eukaryotes > Fungi > Basidiomycetes > Tremellomycetes)
The steps and any description are KEGG's general ones. This genome's genes are matched to them by orthology.

[Interactions and regulation (reference wiring, genes placed by orthology)]
* IL334_002085 binds IL334_001544.
* IL334_007094 activates IL334_001544 by binding.
* IL334_007094 activates IL334_003560.

[Genes]
* IL334_005034 (87957165): (RefSeq) uncharacterized protein [K12584; EC 3.6.1.59]
* IL334_004556 (87956687): (RefSeq) uncharacterized protein [K07573]
* IL334_003084 (87955215): (RefSeq) uncharacterized protein [K03679]
* IL334_004653 (87956784): (RefSeq) uncharacterized protein [K03681]
* IL334_007492 (87959622): (RefSeq) uncharacterized protein [K12586]
* IL334_001506 (87953637): (RefSeq) uncharacterized protein [K12587]
* IL334_006222 (87958352): (RefSeq) uncharacterized protein [K12589]
* IL334_002052 (87954183): (RefSeq) uncharacterized protein [K11600]
* IL334_002089 (87954220): (RefSeq) uncharacterized protein [K12590]
* IL334_007858 (87959988): (RefSeq) uncharacterized protein [K03678]
* IL334_001796 (87953927): (RefSeq) uncharacterized protein [K12585; EC 3.1.13.-]
* IL334_000973 (87953104): (RefSeq) uncharacterized protein [K12591; EC 3.1.13.-]
* IL334_003220 (87955351): (RefSeq) uncharacterized protein [K12592]
* IL334_000546 (87952677): (RefSeq) uncharacterized protein [K03514; EC 2.7.7.19]
* IL334_003281 (87955412): (RefSeq) uncharacterized protein [K12597]
* IL334_002044 (87954175): (RefSeq) uncharacterized protein [K12598; EC 5.6.2.6]
* IL334_007393 (87959523): (RefSeq) uncharacterized protein [K12599; EC 5.6.2.6]
* IL334_004638 (87956769): (RefSeq) uncharacterized protein [K12600]
* IL334_000413 (87952544): (RefSeq) uncharacterized protein [K12602]
* IL334_007007 (87959137): (RefSeq) uncharacterized protein [K12603; EC 3.1.13.4]
* IL334_002793 (87954924): (RefSeq) uncharacterized protein [K12604]
* IL334_001099 (87953230): (RefSeq) uncharacterized protein [K12605]
* IL334_005877 (87958007): (RefSeq) uncharacterized protein [K12580]
* IL334_004213 (87956344): (RefSeq) uncharacterized protein [K10643; EC 2.3.2.27]
* IL334_003560 (87955691): (RefSeq) uncharacterized protein [K12581]
* IL334_006103 (87958233): (RefSeq) cell differentiation protein rcd1 [K12606]
* IL334_005240 (87957371): (RefSeq) uncharacterized protein [K12608]
* IL334_007620 (87959750): (RefSeq) uncharacterized protein [K12609]
* IL334_007094 (87959224): (RefSeq) polyadenylate-binding protein, cytoplasmic and nuclear [K13126]
* IL334_002085 (87954216): (RefSeq) uncharacterized protein [K12571; EC 3.1.13.4]
* IL334_001544 (87953675): (RefSeq) uncharacterized protein [K12572]
* IL334_000736 (87952867): (RefSeq) uncharacterized protein [K12613; EC 3.6.1.62]
* IL334_002689 (87954820): (RefSeq) ATP-dependent RNA helicase VAD1 [K12614; EC 5.6.2.7]
* IL334_007658 (87959788): (RefSeq) uncharacterized protein [K12617]
* IL334_005380 (87957511): (RefSeq) 5'-3' exoribonuclease 1 [K12618; EC 3.1.13.-]
* IL334_006085 (87958215): (RefSeq) uncharacterized protein [K12619; EC 3.1.13.-]
* IL334_006834 (87958964): (RefSeq) uncharacterized protein [K12620]
* IL334_002476 (87954607): (RefSeq) uncharacterized protein [K12621]
* IL334_007606 (87959736): (RefSeq) uncharacterized protein [K12622]
* IL334_002818 (87954949): (RefSeq) uncharacterized protein [K12623]
* IL334_003093 (87955224): (RefSeq) uncharacterized protein [K12624]
* IL334_004915 (87957046): (RefSeq) U6 snRNA-associated Sm-like protein LSm6 [K12625]
* IL334_000439 (87952570): (RefSeq) uncharacterized protein [K12626]
* IL334_002487 (87954618): (RefSeq) uncharacterized protein [K12627]
* IL334_002960 (87955091): (RefSeq) enolase [K01689; EC 4.2.1.11]
* IL334_001664 (87953795): (RefSeq) 6-phosphofructokinase [K00850; EC 2.7.1.11]
* IL334_003468 (87955599): (RefSeq) chaperone DnaK [K04043]
* IL334_004186 (87956317): (RefSeq) heat shock protein 60, mitochondrial [K04077; EC 5.6.1.7]

The pathway described above: RNA degradation - Kwoniella shivajii
KEGG pathway ksh03018
Class: Genetic Information Processing > Folding, sorting and degradation
